Transport, extracellular in Lactobacillus aquaticus DSM 21051
Subsystem of EMBL GEMs Lactobacillus aquaticus DSM 21051, a genome-scale metabolic model of Lactobacillus aquaticus DSM 21051. It holds 31 reactions and 22 genes.
The model file names no subsystems; reactions are grouped by the subsystem or pathway that their identifiers have in BiGG, VMH, KEGG or MetaCyc, so a group may be only a fragment of its pathway.

- 4-Aminobutanoate [extracellular space] + H+ [extracellular space] <-> 4-Aminobutanoate [cytosol] + H+ [cytosol]. 4 aminobutyrate reversible transport in via proton symport, encoded by WP_057875345.1.
- Acetaldehyde [extracellular space] <-> Acetaldehyde [cytosol]. Acetaldehyde reversible transport, spontaneous (no gene).
- 2-Oxoglutarate [cytosol] + L-Malate [extracellular space] <-> L-Malate [cytosol] + 2-Oxoglutarate [extracellular space]. Alpha ketoglutaratemalate transporter, encoded by WP_057875141.1.
- L-Alanine [extracellular space] + H+ [extracellular space] <-> L-Alanine [cytosol] + H+ [cytosol]. L alanine reversible transport via proton symport, encoded by WP_057876656.1.
- L-Arginine [extracellular space] + H+ [extracellular space] -> L-Arginine [cytosol] + H+ [cytosol]. L arganine reversible transport via proton symport, encoded by WP_057876848.1.
- Benzoate [extracellular space] <-> Benzoate [cytosol]. Benzoate transport (diffusion), spontaneous (no gene).
- CO2 [extracellular space] <-> CO2 [cytosol]. CO2 transporter via diffusion, spontaneous (no gene).
- Cytidine [extracellular space] + Sodium [extracellular space] -> Cytidine [cytosol] + Sodium [cytosol]. Cytidine transport in via sodium symport, encoded by WP_057875642.1.
- ATP [cytosol] + H2O [cytosol] + Deoxyribose [extracellular space] -> ADP [cytosol] + H+ [cytosol] + Phosphate [cytosol] + Deoxyribose [cytosol]. Deoxyribose transport via ABC system, no gene assigned.
- D-Glyceraldehyde [extracellular space] <-> D-Glyceraldehyde [cytosol]. Glyceraldehyde facilitated diffusion, encoded by WP_057875143.1.
- Glycerol [cytosol] <-> Glycerol [extracellular space]. Glycerol transport via channel, encoded by WP_057875143.1 or WP_057876705.1.
- Glycine [extracellular space] + H+ [extracellular space] <-> Glycine [cytosol] + H+ [cytosol]. Glycine reversible transport via proton symport, encoded by WP_057876455.1 or WP_057876656.1 or WP_083488291.1.
- Guanine [extracellular space] + H+ [extracellular space] -> Guanine [cytosol] + H+ [cytosol]. Guanine reversible transport via proton symport, encoded by WP_057876041.1 or WP_057876493.1.
- H2O [extracellular space] <-> H2O [cytosol]. H2O transport via diffusion, spontaneous (no gene).
- Hydrogen sulfide [extracellular space] <-> Hydrogen sulfide [cytosol]. H2St, spontaneous (no gene).
- H+ [extracellular space] + Hypoxanthine [extracellular space] -> H+ [cytosol] + Hypoxanthine [cytosol]. Hypoxanthine reversible transport via proton symport, encoded by WP_057876041.1 or WP_057876493.1.
- H+ [extracellular space] + Potassium [extracellular space] -> H+ [cytosol] + Potassium [cytosol]. Potassium reversible transport  via proton symport, encoded by WP_057875898.1 or (WP_057875898.1 and WP_083488325.1).
- H+ [extracellular space] + Lactose [extracellular space] <-> H+ [cytosol] + Lactose [cytosol]. Lactose transport via proton symport, encoded by WP_057876784.1.
- H+ [extracellular space] + L-Lysine [extracellular space] -> H+ [cytosol] + L-Lysine [cytosol]. L lysine reversible transport via proton symport, encoded by WP_057875123.1.
- Sodium [cytosol] + H+ [extracellular space] -> H+ [cytosol] + Sodium [extracellular space]. Sodium proton antiporter  HNA is 11, encoded by WP_057875565.1 or WP_057876512.1.
- 2 Sodium [cytosol] + 3 H+ [extracellular space] -> 3 H+ [cytosol] + 2 Sodium [extracellular space]. Sodium proton antiporter (H:NA is 1.5), encoded by WP_057875367.1.
- Ammonium [extracellular space] <-> Ammonium [cytosol]. Ammonia reversible transport, encoded by WP_057876516.1 (can also be spontaneous).
- O2 [extracellular space] <-> O2 [cytosol]. O2 transport  diffusion, spontaneous (no gene).
- H+ [extracellular space] + L-Proline [extracellular space] <-> H+ [cytosol] + L-Proline [cytosol]. L proline reversible transport via proton symport, encoded by WP_057876656.1 or WP_057876659.1.
- Ornithine [cytosol] + Putrescine [extracellular space] <-> Putrescine [cytosol] + Ornithine [extracellular space]. Putrescine/ornithine antiporter, encoded by WP_057876557.1.
- Spermidine [cytosol] + H+ [extracellular space] -> H+ [cytosol] + Spermidine [extracellular space]. Spermidine transport out via proton antiport, encoded by WP_057875405.1.
- H+ [extracellular space] + Succinate [extracellular space] <-> H+ [cytosol] + Succinate [cytosol]. Succinate transport via proton symport, no gene assigned.
- Sodium [extracellular space] + Thymidine [extracellular space] -> Sodium [cytosol] + Thymidine [cytosol]. Thymidine transport in via sodium symport, encoded by WP_057875642.1.
- H+ [extracellular space] + Thiamin [extracellular space] -> H+ [cytosol] + Thiamin [cytosol]. Thiamine transport in via proton symport, no gene assigned.
- Urea [extracellular space] <-> Urea [cytosol]. Urea transport via facilitate diffusion, encoded by WP_057875143.1.
- Sodium [extracellular space] + Uridine [extracellular space] -> Sodium [cytosol] + Uridine [cytosol]. Uridine transport in via sodium symport, encoded by WP_057875642.1.

Genes: WP_057875345.1, WP_057875141.1, WP_057876656.1, WP_057876848.1, WP_057875642.1, WP_057875143.1, WP_057876705.1, WP_057876455.1, WP_083488291.1, WP_057876041.1, WP_057876493.1, WP_057875898.1, WP_083488325.1, WP_057876784.1, WP_057875123.1, WP_057875565.1, WP_057876512.1, WP_057875367.1, WP_057876516.1, WP_057876659.1, WP_057876557.1, WP_057875405.1